Glycerophospholipid metabolism in Sphingomonas paeninsulae

Class: Membrane lipid metabolism. Proteins placed by automatic annotation (unreviewed entries).

Member: glycerol-3-phosphate dehydrogenase [NAD(P)(+)] (EC 1.1.1.94); glycerol-3-phosphate dehydrogenase (NAD(+)) (EC 1.1.1.8). Genes: gpsA (D3Y57_12185, A0A494TAW0)
  sn-glycerol 3-phosphate + NAD(+) = dihydroxyacetone phosphate + NADH + H(+) [RHEA:11092]
  sn-glycerol 3-phosphate + NADP(+) = dihydroxyacetone phosphate + NADPH + H(+) [RHEA:11096]
